Organism: Mus musculus (translated from human by orthology)
Evidence: text mining, prediction, high-throughput screens or automatic expansion of pathway diagrams; not curated as such by hand

Text-mined or predicted regulation:
1. Cdk1 (Cyclin-dependent kinase 1) acts on [this gene product] [NetworKIN; PMID 17570479]
2. F2r (Proteinase-activated receptor 1) acts on [this gene product] [REACH; PMID 27462467]
3. Ar (Androgen receptor) regulates transcription of [this gene product] [HTRIdb, ReMap, DoRothEA confidence D; PMID 20610535]
4. Transcription factors without a cited paper, each regulates transcription of [this gene product]: Ascl1, Bmal1, Cbx2, Cdx2, Cebpb, Cebpg, Elf3, Fosl2, Foxa2, Gata6, Hoxa9, Hoxb13, Lhx2, Mafb, Maff, Mafg, Mafk, Myod1, Nanog, Nr3c1, Nr4a1, Onecut1, Pax6, Pdx1, Pou2f1, Pou4f2, Satb1, Smad4, Sox2, Sp1, Tbx21, Tcf12, Tead4, Terf1, Twist1, Zfp217, Znf750 [ReMap, DoRothEA confidence D]; Cebpa, Foxa1, Gata2, Gata3 [PAZAR, ReMap, DoRothEA confidence B]; Ctcf, E2f1, Egr1, Esr1, Ets1, Hnf4a, Prdm14, Runx1, Spi1, Stat1, Tal1, Tfap2c, Tp53 [PAZAR, DoRothEA confidence D]; Fos [JASPAR, PAZAR, ReMap, DoRothEA confidence B]; Foxo1, Meis1, Nfic, Znf143 [ARACNe-GTEx, ReMap, DoRothEA confidence C]; Hnf1b [HOCOMOCO, JASPAR, ReMap, DoRothEA confidence C]; Jund [JASPAR, ReMap, DoRothEA confidence C]; Mitf [ARACNe-GTEx, PAZAR, DoRothEA confidence D]

Target: Pard3
Identifier: G3XA13